Amino acid metabolism > biosynthesis > aspartate family > aspartate-derived amino acids > threonine > threonine synthase
Schrenkiella parvula, MapMan bin assignment (PLAZA 5.0)

Identifier: 4.1.2.2.7.1
Parent bin: Amino acid metabolism > biosynthesis > aspartate family > aspartate-derived amino acids > threonine

Genes assigned to this bin (3):
- Sp3g32740
- Sp5g27850
- Sp7g27650
